2341084.3 (emmamglass/ProbioticsAndWomensHealth): Nitrogen metabolism
Organism: Mycobacterium attenuatum
8 reactions and 24 genes.
The model file names no subsystems; reactions are grouped by the subsystem or pathway that their identifiers have in BiGG, VMH, KEGG or MetaCyc, so a group may be only a fragment of its pathway.
Gene identifiers with a prefix, such as mkn:MKAN_24965, appear to be sequence matches in KEGG and can belong to other species.

1. ethylnitronate:oxygen 2-oxidoreductase (nitrite-forming), EC 1.13.12.16
   Ethylnitronate + O2 + H+ + FMNH2 ⇌ H2O + FMN + Acetaldehyde + Nitrite  (cytosol)
   Genes: mkn:MKAN_24965 or mit:OCO_49100 or mkn:MKAN_00920 or reh:H16_B0658 or mkn:MKAN_26000 or tbh:Tbon_12450

2. ammonium-hydroxide:NADP+ oxidoreductase, EC 1.7.1.4
   3 NADH + 4 H+ + Nitrite → NH4OH + H2O + 3 NAD  (cytosol)
   Genes: actn:L083_4144 or mnv:MNVI_09550 or pbor:BSF38_04873 or mkn:MKAN_16835 or mkn:MKAN_09890 or mkn:MKAN_16830

3. Nitrite Reductase (No-Forming), EC 1.7.2.1
   H+ + Nitrite + Cytochrome c2+ ⇌ NO + H2O + Cytochrome c3+  (cytosol)
   Genes: nga:Ngar_c28950

4. Nitric-Oxide:Oxidized Azurin Oxidoreductase, EC 1.7.2.1
   Oxidized azurin + H2O + NO ⇌ Reduced azurin + H+ + Nitrite  (cytosol)
   Genes: nga:Ngar_c28950

5. Nitrite:ferredoxin oxidoreductase, EC 1.7.7.2
   H2O + Nitrite + 2 Oxidizedferredoxin ⇌ 3 H+ + Nitrate + 2 Reducedferredoxin  (cytosol)
   Genes: agv:OJF2_33350

6. reduced ferredoxin:dinitrogen oxidoreductase (ATP-hydrolysing), EC 1.18.6.1
   N2 + 16 H2O + 16 ATP + 8 Reducedferredoxin ⇌ 16 ADP + 16 Phosphate + 2 NH3 + 6 H+ + 8 Oxidizedferredoxin + H2  (cytosol)
   Genes: dku:Desku_2205 or geo:Geob_2455 or chd:Calhy_2145

7. Cyanate Lyase, EC 4.2.1.104
   Cyanate + H+ + H2CO3 ⇌ CO2 + Carbamate  (cytosol)
   Genes: mkn:MKAN_19285 or mkn:MKAN_01600

8. ATP:carbamate phosphotransferase, EC 2.7.2.2
   Carbamate + ATP ⇌ ADP + Carbamoylphosphate  (cytosol)
   Genes: mkn:MKAN_27465 or haxi:HAALTHF_04080n or fsy:FsymDg_3316 or mkn:MKAN_26615 or mkn:MKAN_26610